Clade-specific metabolism
Trochodendron aralioides, MapMan bin assignment (PLAZA 5.0)

Identifier: 30
Child terms with annotated genes: Clade-specific metabolism > Brassicaceae (21)

Clade-specific metabolism > Brassicaceae (21):
TAR362G0704, TAR369G0735, TAR625G0460, TAR369G0899, TAR622G1339, TAR626G0992, TAR383G0652, TAR636G1834, TAR383G0501, TAR383G0818, TAR381G0195, TAR626G0810, TAR633G1760, TAR633G2179, TAR633G2341, TAR636G1963, TAR629G1833, TAR628G0261, TAR633G2089, TAR374G0690, TAR625G0262
